# Chlorocyclohexane and chlorobenzene degradation - Shewanella putrefaciens CN-32
KEGG pathway spc00361
Organism: Shewanella putrefaciens CN-32 (Prokaryotes > Bacteria > other Gammaproteobacteria > Shewanella)
The steps and any description are KEGG's general ones. This genome's genes are matched to them by orthology.
Class: Metabolism > Xenobiotics biodegradation and metabolism

Reactions
2,5-Dichloro-carboxymethylenebut-2-en-4-olide => 2,5-Dichloro-4-oxohex-2-enedioate. 2,5-Dichloro-carboxymethylenebut-2-en-4-olide + H2O <=> 2,5-Dichloro-4-oxohex-2-enedioate (R06835, EC 3.1.1.45). Catalysed by carboxymethylenebutenolidase: Sputcn32_0903.
cis-2-Chloro-4-carboxymethylenebut-2-en-1,4-olide => 2-Chloromaleylacetate. cis-2-Chloro-4-carboxymethylenebut-2-en-1,4-olide + H2O <=> 2-Chloromaleylacetate (R05511, EC 3.1.1.45). Catalysed by carboxymethylenebutenolidase: Sputcn32_0903.
trans-4-Carboxymethylenebut-2-en-4-olide => 2-Maleylacetate. trans-4-Carboxymethylenebut-2-en-4-olide + H2O <=> 2-Maleylacetate (R06838, EC 3.1.1.45). Catalysed by carboxymethylenebutenolidase: Sputcn32_0903.
cis-4-Carboxymethylenebut-2-en-4-olide => 2-Maleylacetate. cis-4-Carboxymethylenebut-2-en-4-olide + H2O <=> 2-Maleylacetate (R03893, EC 3.1.1.45). Catalysed by carboxymethylenebutenolidase: Sputcn32_0903.
Protoanemonin => cis-Acetylacrylate. Protoanemonin + H2O <=> cis-Acetylacrylate (R05510, EC 3.1.1.45). Catalysed by carboxymethylenebutenolidase: Sputcn32_0903.
2,3,5-Trichlorodienelactone => 2,3,5-Trichloromaleylacetate. 2,3,5-Trichlorodienelactone + H2O <=> 2,3,5-Trichloromaleylacetate (R09136, EC 3.1.1.45). Catalysed by carboxymethylenebutenolidase: Sputcn32_0903.

Other genes on the map
Sputcn32_3006: dienelactone hydrolase
